Carbon fixation pathways in prokaryotes in Leishmania donovani
Subsystem of Path2Models BMID000000142254, a genome-scale metabolic model of Leishmania donovani. It holds 24 reactions and 38 genes.
The model assigns no subsystems; reactions are grouped by the KEGG pathway of their KEGG reaction, so a group may be only a fragment of its pathway. Arrows are two-way because the pipeline did not curate directions.

- ADP + phosphate + succinyl-CoA(5-) <-> CoA + succinate(2-) + ATP in the intracellular. Succinate:CoA ligase (ADP-forming) (EC 6.2.1.4, 6.2.1.5), encoded by LDBPK_252220 or LDBPK_363100.
- H(+) + succinate(2-) + FAD <-> H(+) + FADH2 + fumarate(2-) in the intracellular. Succinate:(acceptor) oxidoreductase (EC 1.3.5.1, 1.3.99.1), encoded by LDBPK_241700.
- H2O + fumarate(2-) <-> (S)-malate in the intracellular. (S)-malate hydro-lyase (fumarate-forming) (EC 4.2.1.2), encoded by LDBPK_240310 or LDBPK_292080.
- H(+) + NADH(2-) + oxaloacetate <-> NAD(+) + (S)-malate in the intracellular. (S)-malate:NAD+ oxidoreductase (EC 1.1.1.299, 1.1.1.37, 1.1.1.38), encoded by LDBPK_190710 or LDBPK_340140 or LDBPK_340150 or LDBPK_340160 or LDBPK_340170.
- H(+) + NADH(2-) + (6R)-5,10-methylenetetrahydrofolate <-> 5-methyltetrahydrofolate(2-) + NAD(+) in the intracellular. 5-methyltetrahydrofolate:NAD+ oxidoreductase (EC 1.5.1.20), encoded by LDBPK_366670.
- H2O + cis-aconitate(3-) <-> isocitrate(3-) in the intracellular. isocitrate hydro-lyase (cis-aconitate-forming) (EC 4.2.1.3), encoded by LDBPK_180510.
- CO(2) + 2-oxoglutarate + NADPH <-> NADP(+) + isocitrate(3-) in the intracellular. Isocitrate:NADP+ oxidoreductase (decarboxylating) (EC 1.1.1.42), encoded by LDBPK_100310 or LDBPK_332680.
- (6R)-5,10-methylenetetrahydrofolate + NADP(+) <-> (6R)-5,10-methenyltetrahydrofolate + NADPH in the intracellular. 5,10-methylenetetrahydrofolate:NADP+ oxidoreductase (EC 1.5.1.5), encoded by LDBPK_302590.
- H2O + (6R)-5,10-methenyltetrahydrofolate <-> H(+) + 10-formyltetrahydrofolate(2-) in the intracellular. 5,10-Methenyltetrahydrofolate 5-hydrolase (decyclizing) (EC 3.5.4.9, 6.3.4.3), encoded by LDBPK_302590.
- ATP + formate + (6S)-5,6,7,8-tetrahydrofolate <-> 10-formyltetrahydrofolate(2-) + ADP + phosphate in the intracellular. Formate:tetrahydrofolate ligase (ADP-forming) (EC 3.5.4.9, 6.3.4.3), encoded by LDBPK_302590.
- H2O + cis-aconitate(3-) <-> citrate in the intracellular. citrate hydro-lyase (cis-aconitate-forming) (EC 4.2.1.3, 4.2.1.4), encoded by LDBPK_180510.
- CoA + citrate + ATP <-> acetyl-CoA(4-) + oxaloacetate + ADP + phosphate in the intracellular. acetyl-CoA:oxaloacetate C-acetyltransferase [(pro-S)-carboxymethyl-forming, ADP-phosphorylating] (EC 2.3.3.8, 4.1.3.6), encoded by LDBPK_180700.
- diphosphate(3-) + AMP + acetyl-CoA(4-) <-> CoA + acetate + ATP in the intracellular. Acetate:CoA ligase (AMP-forming) (EC 6.2.1.1), encoded by LDBPK_230580.
- H(+) + malonyl-CoA(5-) + ADP + phosphate <-> acetyl-CoA(4-) + ATP + bicarbonate in the intracellular. Acetyl-CoA:carbon-dioxide ligase (ADP-forming) (EC 6.4.1.2), encoded by LDBPK_313080.
- H(+) + (S)-methylmalonyl-CoA(5-) + ADP + phosphate <-> ATP + bicarbonate + propionyl-CoA(4-) in the intracellular. Propanoyl-CoA:carbon-dioxide ligase (ADP-forming) (EC 6.4.1.3), encoded by LDBPK_010050 or LDBPK_280250 or LDBPK_280260.
- H(+) + CO(2) + reduced ferredoxin + acetyl-CoA(4-) <-> CoA + oxidized ferredoxin + pyruvate in the intracellular. pyruvate:ferredoxin 2-oxidoreductase (CoA-acetylating) (EC 1.2.7.-, 1.2.7.1), encoded by LDBPK_181360 or LDBPK_210610 or LDBPK_251790 or LDBPK_291950 or LDBPK_312710 or LDBPK_312720 or LDBPK_323510 or LDBPK_362790.
- 2 H(+) + CO(2) + 2 reduced ferredoxin + succinyl-CoA(5-) <-> CoA + 2 oxidized ferredoxin + 2-oxoglutarate in the intracellular. 2-oxoglutarate:ferredoxin oxidoreductase (decarboxylating) (EC 1.2.7.3), encoded by LDBPK_270740 or LDBPK_282600 or LDBPK_291950 or LDBPK_312710 or LDBPK_312720 or LDBPK_323510 or LDBPK_363630.
- pyruvate + ATP + phosphate <-> H(+) + diphosphate(3-) + AMP + phosphoenolpyruvate in the intracellular. ATP:pyruvate,phosphate phosphotransferase (EC 2.7.9.1), encoded by LDBPK_111000.
- H(+) + oxaloacetate + phosphate <-> CO(2) + H2O + phosphoenolpyruvate in the intracellular. phosphate:oxaloacetate carboxy-lyase (adding phosphate;phosphoenolpyruvate-forming) (EC 4.1.1.31), encoded by LDBPK_072500.
- H2O + pyruvate + ATP <-> 2 H(+) + AMP + phosphoenolpyruvate + phosphate in the intracellular. ATP:pyruvate,water phosphotransferase (EC 2.7.9.2), encoded by LDBPK_055450.
- H2O + crotonoyl-CoA(4-) <-> (S)-3-hydroxybutanoyl-CoA(4-) in the intracellular. (S)-3-Hydroxybutanoyl-CoA hydro-lyase (EC 4.2.1.-, 4.2.1.116, 4.2.1.17, 4.2.1.55), encoded by LDBPK_292420.
- succinyl-CoA(5-) <-> (R)-methylmalonyl-CoA(5-) in the intracellular. (R)-Methylmalonyl-CoA CoA-carbonylmutase (EC 5.4.99.2), encoded by LDBPK_270310.
- (R)-methylmalonyl-CoA(5-) <-> (S)-methylmalonyl-CoA(5-) in the intracellular. Methylmalonyl-CoA epimerase (EC 5.1.99.1), encoded by LDBPK_260030.
- H2O + acryloyl-CoA(4-) <-> 3-hydroxypropanoyl-CoA(4-) in the intracellular. 3-Hydroxypropionyl-CoA hydro-lyase (EC 4.2.1.116, 4.2.1.17), encoded by LDBPK_292420.